Vesicle trafficking > Golgi-ER retrograde trafficking > Coat protein I (COPI) coatomer machinery > coat protein complex > cargo adaptor F-subcomplex
Durio zibethinus, MapMan bin assignment (PLAZA 5.0)

Identifier: 22.2.1.1.4
Parent bin: Vesicle trafficking > Golgi-ER retrograde trafficking > Coat protein I (COPI) coatomer machinery > coat protein complex
Child terms with annotated genes: Vesicle trafficking > Golgi-ER retrograde trafficking > Coat protein I (COPI) coatomer machinery > coat protein complex > cargo adaptor F-subcomplex > subunit beta (3); Vesicle trafficking > Golgi-ER retrograde trafficking > Coat protein I (COPI) coatomer machinery > coat protein complex > cargo adaptor F-subcomplex > subunit gamma (3); Vesicle trafficking > Golgi-ER retrograde trafficking > Coat protein I (COPI) coatomer machinery > coat protein complex > cargo adaptor F-subcomplex > subunit delta (2); Vesicle trafficking > Golgi-ER retrograde trafficking > Coat protein I (COPI) coatomer machinery > coat protein complex > cargo adaptor F-subcomplex > subunit zeta (6)

Vesicle trafficking > Golgi-ER retrograde trafficking > Coat protein I (COPI) coatomer machinery > coat protein complex > cargo adaptor F-subcomplex > subunit beta (3):
- Duzib150G0346
- Duzib168G1430
- Duzib187G0469

Vesicle trafficking > Golgi-ER retrograde trafficking > Coat protein I (COPI) coatomer machinery > coat protein complex > cargo adaptor F-subcomplex > subunit gamma (3):
- Duzib052G0952
- Duzib132G0301
- Duzib248G0028

Vesicle trafficking > Golgi-ER retrograde trafficking > Coat protein I (COPI) coatomer machinery > coat protein complex > cargo adaptor F-subcomplex > subunit delta (2):
Duzib132G0187, Duzib248G1041

Vesicle trafficking > Golgi-ER retrograde trafficking > Coat protein I (COPI) coatomer machinery > coat protein complex > cargo adaptor F-subcomplex > subunit zeta (6):
- Duzib160G0015
- Duzib205G0557
- Duzib235G0609
- Duzib192G0255
- Duzib192G0649
- Duzib235G1265
